Seed development

Organism: Populus trichocarpa
Source: Plant Reactome R-PTI-9623902; GO: seed development (GO:0048316)

Inferred computationally, by protein orthology, from the curated rice pathway; names of forms and residue numbers follow that pathway's proteins.

Part of: Reproductive structure development
Contains the pathways:
- Regulatory network of nutrient accumulation
- Regulation of seed size

Members (sub-pathways included) (162): LOC112326438, LOC18094017, LOC18094825, LOC18094856, LOC18094917, LOC18095445, LOC18095931, LOC18096589, LOC18096682, LOC18096730, LOC18097620, LOC18098203, LOC18098365, LOC18098973, LOC18099311, LOC18100061, LOC18100187, LOC18100429, LOC18101636, LOC18103048, LOC18103082, LOC18104178, LOC18104205, LOC18105008, LOC18106532, LOC18107123, LOC18107391, LOC18108068, LOC18108259, LOC18109687, LOC18111294, LOC7453646, LOC7453898, LOC7454323, LOC7454423, LOC7454904, LOC7455034, LOC7455379, LOC7455385, LOC7455513, LOC7455625, LOC7455933, LOC7456025, LOC7456364, LOC7456643, LOC7456784, LOC7457605, LOC7458387, LOC7459543, LOC7460811, LOC7460924, LOC7461371, LOC7461936, LOC7462531, LOC7463388, LOC7464092, LOC7464543, LOC7464667, LOC7464777, LOC7464824, LOC7465838, LOC7466263, LOC7467181, LOC7467186, LOC7467189, LOC7467924, LOC7467939, LOC7468417, LOC7468418, LOC7468447, LOC7468865, LOC7468942, LOC7469083, LOC7469119, LOC7469559, LOC7469909, LOC7470001, LOC7470245, LOC7470440, LOC7470816, LOC7471517, LOC7472117, LOC7472291, LOC7472639, LOC7473234, LOC7473446, LOC7474609, LOC7474822, LOC7474956, LOC7475084, LOC7475101, LOC7475425, LOC7475519, LOC7475532, LOC7476330, LOC7476777, LOC7476933, LOC7477048, LOC7477049, LOC7477625, LOC7477660, LOC7478010, LOC7478066, LOC7479050, LOC7479078, LOC7479666, LOC7479731, LOC7479742, LOC7479881, LOC7480000, LOC7480706, LOC7480707, LOC7480937, LOC7481449, LOC7481452, LOC7481713, LOC7482159, LOC7482898, LOC7483257, LOC7483459, LOC7483540, LOC7483642, LOC7484881, LOC7485423, LOC7485633, LOC7486562, LOC7486726, LOC7487119, LOC7487186, LOC7487430, LOC7487520, LOC7487688, LOC7487707, LOC7487835, LOC7488396, LOC7488408, LOC7489125, LOC7489126, LOC7489326, LOC7490606, LOC7490662, LOC7491129, LOC7491325, LOC7491408, LOC7491424, LOC7492408, LOC7494695, LOC7494754, LOC7494896, LOC7494951, LOC7495122, LOC7495822, LOC7495978, LOC7496534, LOC7496643, LOC7496873, LOC7497312, LOC7497735, LOC7498041, Potri.001G398200.v4.1, Potri.015G048000.v4.1, Potri.016G090300.v4.1